Organism: Amnimonas aquatica. Proteins placed by automatic annotation (unreviewed entries).

Sub-pathway: acetyl-CoA from acetate
Step 1 of 2: acetate kinase (EC 2.7.2.1). Genes: ackA (C5O18_05730, A0A2P6ASD5)
  acetate + ATP = acetyl phosphate + ADP [RHEA:11352]
Step 2 of 2: phosphate acetyltransferase (EC 2.3.1.8). Genes: C5O18_05725 (A0A2P6ASH5)
  acetyl-CoA + phosphate = acetyl phosphate + CoA [RHEA:19521]

Pathway: acetyl-CoA biosynthesis (metabolic intermediate biosynthesis) in Amnimonas aquatica.
